Acetoin degradation in Streptomyces reniochalinae

Class: Ketone degradation. Proteins placed by automatic annotation (unreviewed entries).

Other members. Genes: DQ392_29370 (A0A367E7J7)
